Threonine biosynthesis in Dorea formicigenerans ATCC 27755

Genome GCF_025150245.1 (Clostridia); 2 of 3 orthologous groups present.

- SrkA, Homoserine kinase (COG2334; EC 2.7.1.39): NQ560_RS11770 (WP_005334623.1, 370 aa)
  L-homoserine + ATP = O-phospho-L-homoserine + ADP + H(+)
- ThrC, Threonine synthase (COG0498; EC 4.2.3.1): NQ560_RS10720 (WP_040015570.1, 495 aa)
  O-phospho-L-homoserine + H2O = L-threonine + phosphate
Not found in this genome: ThrB (COG0083)
